L-tryptophan biosynthesis in Salmonella enterica subsp. enterica serovar Typhimurium str. 14028S

Class: Amino-acid biosynthesis. Proteins placed by automatic annotation (unreviewed entries).

Sub-pathway: L-tryptophan from chorismate
Step 1 of 5: anthranilate synthase (EC 4.1.3.27). Genes: trpE (STM14_2086, A0A0F6B215)
  chorismate + L-glutamine = anthranilate + pyruvate + L-glutamate + H(+) [RHEA:21732]
Step 2 of 5: anthranilate phosphoribosyltransferase (EC 2.4.2.18); anthranilate synthase (EC 4.1.3.27). Genes: trpD (STM14_2087, A0A0F6B216)
  N-(5-phospho-beta-D-ribosyl)anthranilate + diphosphate = 5-phospho-alpha-D-ribose 1-diphosphate + anthranilate [RHEA:11768]
  chorismate + L-glutamine = anthranilate + pyruvate + L-glutamate + H(+) [RHEA:21732]
Step 4 of 5: indole-3-glycerol-phosphate synthase (EC 4.1.1.48); phosphoribosylanthranilate isomerase (EC 5.3.1.24). Genes: trpC (STM14_2088, A0A0F6B217)
  1-(2-carboxyphenylamino)-1-deoxy-D-ribulose 5-phosphate + H(+) = (1S,2R)-1-C-(indol-3-yl)glycerol 3-phosphate + CO2 + H2O [RHEA:23476]
  N-(5-phospho-beta-D-ribosyl)anthranilate = 1-(2-carboxyphenylamino)-1-deoxy-D-ribulose 5-phosphate [RHEA:21540]
Step 5 of 5: tryptophan synthase (EC 4.2.1.20). Genes: trpB (STM14_2089, A0A0F6B218), trpA (STM14_2090, A0A0F6B219)
  (1S,2R)-1-C-(indol-3-yl)glycerol 3-phosphate + L-serine = D-glyceraldehyde 3-phosphate + L-tryptophan + H2O [RHEA:10532]
